Alternate Carbon Metabolism in Lutibacter maritimus DSM 24450
Subsystem of EMBL GEMs Lutibacter maritimus DSM 24450, a genome-scale metabolic model of Lutibacter maritimus DSM 24450. It holds 70 reactions and 55 genes.
The model file names no subsystems; reactions are grouped by the subsystem or pathway that their identifiers have in BiGG, VMH, KEGG or MetaCyc, so a group may be only a fragment of its pathway.

1. 5-dehydro-D-gluconate reductase (5DGLCNR), EC 1.1.1.69
   5-Dehydro-D-gluconate + H+ + NADPH ⇌ D-Gluconate + NADP+  (cytosol)
   Genes: WP_090227514.1

2. Arabinose-5-phosphate isomerase (A5PISO), EC 5.3.1.13
   D-Ribulose 5-phosphate ⇌ D-Arabinose 5-phosphate  (cytosol)
   Genes: WP_090223268.1

3. N-acetylmuramate 6-phosphate hydrolase (ACM6PH), EC 4.2.1.126
   N-acetylmuramate 6-phosphate + H2O → N-Acetyl-D-glucosamine 6-phosphate + D-Lactate  (cytosol)
   Genes: WP_090228989.1

4. N-acetylmannosamine 6-phosphate epimerase (AMANAPEr), EC 5.1.3.9
   N-Acetyl-D-mannosamine 6-phosphate ⇌ N-Acetyl-D-glucosamine 6-phosphate  (cytosol)

5. Altronate hydrolase (ALTRH), EC 4.2.1.7
   D-Altronate → 2-Dehydro-3-deoxy-D-gluconate + H2O  (cytosol)
   Genes: WP_090225634.1

6. 2-dehydro-3-deoxygluconokinase (DDGLK), EC 2.7.1.45
   2-Dehydro-3-deoxy-D-gluconate + ATP → 2-Dehydro-3-deoxy-D-gluconate 6-phosphate + ADP + H+  (cytosol)
   Genes: WP_090221646.1

7. N-acetyl-D-mannosamine kinase (AMANK), EC 2.7.1.60
   N-Acetyl-D-mannosamine + ATP → N-Acetyl-D-mannosamine 6-phosphate + ADP + H+  (cytosol)

8. L-fucose isomerase (ARABDI), EC 5.3.1.3
   D Arabinose ⇌ D-Ribulose  (cytosol)
   Genes: WP_090223315.1

9. 3,5-cyclic-nucleotide phosphodiesterase (CDGUNPD)
   H2O + Cyclic diguanosine monophosphate → H+ + 5-Phosphoguanylyl(3->5)guanosine  (cytosol)
   Genes: WP_090228019.1 or WP_090230144.1 or WP_090230455.1

10. D(-)-tartrate dehydratase (DTARTD), EC 4.2.1.81
   D-tartrate → H2O + Oxaloacetate  (cytosol)
   Genes: WP_090222351.1

11. Glucosamine-6-phosphate deaminase (G6PDA), EC 3.5.99.6
   D-Glucosamine 6-phosphate + H2O → D-Fructose 6-phosphate + Ammonium  (cytosol)
   Genes: WP_090223805.1

12. D-fructose 6-phosphate phosphatase (F6PP)
   D-Fructose 6-phosphate + H2O → D-Fructose + Phosphate  (cytosol)
   Genes: WP_090224336.1

13. Hexokinase (D-fructose:ATP) (HEX7), EC 2.7.1.4
   ATP + D-Fructose → ADP + D-Fructose 6-phosphate + H+  (cytosol)
   Genes: WP_090223786.1

14. Mannose-6-phosphate isomerase (MAN6PI), EC 5.3.1.8
   D-Mannose 6-phosphate ⇌ D-Fructose 6-phosphate  (cytosol)
   Genes: WP_090226845.1

15. D-galactose 1-phosphatase (GAL1PPpp), EC 3.1.3.94
   Alpha-D-Galactose 1-phosphate + H2O → D-Galactose + Phosphate  (periplasm)
   Genes: WP_090222713.1

16. A-galactosidase (melibiose) (GALS3), EC 3.2.1.22
   H2O + Melibiose → D-Galactose + D-Glucose  (cytosol)
   Genes: WP_090222717.1

17. Galactokinase (GALKr), EC 2.7.1.6
   ATP + D-Galactose ⇌ ADP + Alpha-D-Galactose 1-phosphate + H+  (cytosol)
   Genes: WP_090225773.1

18. UDPglucose--hexose-1-phosphate uridylyltransferase (UGLT), EC 2.7.7.12
   Alpha-D-Galactose 1-phosphate + UDPglucose ⇌ D-Glucose 1-phosphate + UDPgalactose  (cytosol)
   Genes: WP_090225383.1

19. Phosphoglucomutase (PGMT), EC 5.4.2.5
   D-Glucose 1-phosphate ⇌ D-Glucose 6-phosphate  (cytosol)
   Genes: WP_090223717.1 or WP_090227465.1

20. UDPglucose 4-epimerase (UDPG4E), EC 5.1.3.2
   UDPglucose ⇌ UDPgalactose  (cytosol)
   Genes: WP_090223438.1 or WP_090225315.1 or WP_090225600.1 or WP_090228761.1

21. Galactitol-1-phosphate dehydrogenase (GLTPD), EC 1.1.1.251, 1.1.1.
   Galactitol 1-phosphate + NAD+ ⇌ H+ + NADH + D-Tagatose 6-phosphate  (cytosol)

22. Phosphofructokinase (PFK_2), EC 2.7.1.56
   ATP + D-Tagatose 6-phosphate → ADP + H+ + D-Tagatose 1,6-biphosphate  (cytosol)
   Genes: WP_090228241.1

23. Tagatose-bisphosphate aldolase (TGBPA), EC 4.1.2.40
   D-Tagatose 1,6-biphosphate ⇌ Dihydroxyacetone phosphate + Glyceraldehyde 3-phosphate  (cytosol)

24. Alkaline phosphatase (ALKP), EC 3.1.3.2
   Dihydroxyacetone phosphate + H2O → Dihydroxyacetone + Phosphate  (cytosol)
   Genes: WP_090223906.1

25. Glycerol-3-phosphate dehydrogenase (NADP) (G3PD2), EC 1.1.1.94
   Glycerol 3-phosphate + NADP+ ⇌ Dihydroxyacetone phosphate + H+ + NADPH  (cytosol)
   Genes: WP_090223534.1

26. Glucuronate isomerase (D-glucuronate) (GUI1), EC 5.3.1.12
   D-Glucuronate ⇌ D-Fructuronate  (cytosol)
   Genes: WP_090224075.1

27. Mannonate oxidoreductase (MANAO), EC 1.1.1.57
   D-Mannonate + NAD+ ⇌ D-Fructuronate + H+ + NADH  (cytosol)

28. Glucuronate isomerase (D-galacturonate) (GUI2), EC 5.3.1.12
   D-Galacturonate ⇌ D-Tagaturonate  (cytosol)
   Genes: WP_090224075.1

29. Tagaturonate reductase (TAGURr), EC 1.1.1.58
   D-Altronate + NAD+ ⇌ H+ + NADH + D-Tagaturonate  (cytosol)
   Genes: WP_090225631.1

30. Hydroxypyruvate isomerase (HPYRI), EC 5.3.1.22
   Hydroxypyruvate ⇌ 2-Hydroxy-3-oxopropanoate  (cytosol)

31. Tartronate semialdehyde reductase (TRSARr), EC 1.1.1.60
   2-Hydroxy-3-oxopropanoate + H+ + NADH ⇌ (R)-Glycerate + NAD+  (cytosol)

32. Hydroxypyruvate reductase (NADH) (HPYRRx), EC 1.1.1.81
   H+ + Hydroxypyruvate + NADH → (R)-Glycerate + NAD+  (cytosol)
   Genes: WP_090223111.1

33. Ketoinositol reductase (INOSR)
   Myo-Inositol + NADP+ ⇌ H+ + NADPH + 2-Inosose  (cytosol)
   Genes: WP_090224387.1

34. B-galactosidase (LACZ), EC 3.2.1.23
   H2O + Lactose → D-Galactose + D-Glucose  (cytosol)
   Genes: WP_090224690.1 or WP_090224713.1 or WP_090225678.1

35. B-galactosidase (LACZpp), EC 3.2.1.23
   H2O + Lactose → D-Galactose + D-Glucose  (periplasm)
   Genes: WP_090224690.1

36. Maltodextrin glucosidase (maltoheptaose) (MLTG5), EC 3.2.1.20
   H2O + Maltoheptaose → D-Glucose + Maltohexaose  (cytosol)
   Genes: WP_090222717.1 or WP_090228483.1 or WP_090228495.1

37. Maltodextrin glucosidase (maltohexaose) (MLTG4), EC 3.2.1.20
   H2O + Maltohexaose → D-Glucose + Maltopentaose  (cytosol)
   Genes: WP_090222717.1 or WP_090228483.1 or WP_090228495.1

38. Maltodextrin glucosidase (maltopentaose) (MLTG3), EC 3.2.1.74
   H2O + Maltopentaose → D-Glucose + Maltotetraose  (cytosol)
   Genes: WP_090222717.1 or WP_090228483.1 or WP_090228495.1

39. Maltodextrin glucosidase (maltotetraose) (MLTG2)
   H2O + Maltotetraose → D-Glucose + Maltotriose  (cytosol)
   Genes: WP_090222717.1 or WP_090228483.1 or WP_090228495.1

40. Maltodextrin glucosidase (maltotriose) (MLTG1), EC 3.2.1.20
   H2O + Maltotriose → D-Glucose + Maltose  (cytosol)
   Genes: WP_090222717.1 or WP_090228483.1 or WP_090228495.1

41. Maltose trehalose isomerase (MTI), EC 5.4.99.16
   Trehalose ⇌ Maltose  (cytosol)
   Genes: WP_090228495.1

42. Methylmalonyl-CoA mutase (MMM)
   Succinyl-CoA → (S)-Methylmalonyl-CoA  (cytosol)
   Genes: WP_090224334.1

43. Methylmalonyl-CoA decarboxylase (MMCD), EC 4.1.1.9
   H+ + (S)-Methylmalonyl-CoA → CO2 + Propanoyl-CoA  (cytosol)

44. Pyruvate synthase (POR3b)
   2-Oxobutanoate + CoA + Ferredoxin (oxidized form 4:2) ⇌ CO2 + H+ + Propanoyl-CoA + Ferredoxin (reduced form 4:2)  (cytosol)

45. 4-methyl-2-oxopentaoate dehydrogenase (ferredoxin) (VOR1b)
   4-Methyl-2-oxopentanoate + CoA + Ferredoxin (oxidized form 4:2) ⇌ CO2 + H+ + Isovaleryl-CoA + Ferredoxin (reduced form 4:2)  (cytosol)

46. 3-methyl-2-oxopentanoate dehydrogenase (ferredoxin) (VOR3b)
   (S)-3-Methyl-2-oxopentanoate + CoA + Ferredoxin (oxidized form 4:2) ⇌ CO2 + H+ + 2-Methylbutanoyl-CoA + Ferredoxin (reduced form 4:2)  (cytosol)

47. 3-oxoacid CoA-transferase (Succinyl-CoA: 3-methylbutanoate) (OCOAT2r)
   Succinyl-CoA + 3-Methylbutanoic acid ⇌ Succinate + Isovaleryl-CoA  (cytosol)
   Genes: WP_090227659.1

48. Phosphate acetyltransferase (PTA2), EC 2.3.1.8
   Phosphate + Propanoyl-CoA → CoA + Propanoyl phosphate  (cytosol)
   Genes: WP_090222324.1

49. Propionate kinase (PPAKr), EC 2.7.2.15
   ADP + Propanoyl phosphate ⇌ ATP + Propionate (n-C3:0)  (cytosol)
   Genes: WP_090222327.1

50. Acetate-CoA ligase (ADP-forming) (ACCOAL), EC 6.2.1.13
   ATP + CoA + Propionate (n-C3:0) → ADP + Phosphate + Propanoyl-CoA  (cytosol)
   Genes: WP_090223517.1 or WP_090227798.1

51. Methylmalonyl-CoA epimerase (MME), EC 5.1.99.1
   (R)-Methylmalonyl-CoA ⇌ (S)-Methylmalonyl-CoA  (cytosol)
   Genes: WP_090224319.1

52. Methylmalonyl-CoA mutase (MMM2), EC 5.4.99.2
   Succinyl-CoA → (R)-Methylmalonyl-CoA  (cytosol)
   Genes: WP_090224334.1 or (WP_090224332.1 and WP_090224334.1)

53. D-mannonate hydrolyase (MNNH), EC 4.2.1.8
   D-Mannonate → 2-Dehydro-3-deoxy-D-gluconate + H2O  (cytosol)
   Genes: WP_090224967.1

54. 2-Oxobutanoate formate lyase (OBTFL), EC 2.3.1.54
   2-Oxobutanoate + CoA → Formate + Propanoyl-CoA  (cytosol)
   Genes: WP_090230154.1 and WP_090230157.1

55. Phenylacetate-CoA ligase (PACCOAL), EC 6.2.1.30
   ATP + CoA + Phenylacetic acid → AMP + Phenylacetyl-CoA + Diphosphate  (cytosol)
   Genes: WP_090223275.1

56. Phosphomannomutase (PMANM), EC 5.4.2.8
   D-Mannose 1-phosphate ⇌ D-Mannose 6-phosphate  (cytosol)
   Genes: WP_090221773.1 or WP_090222005.1

57. Mannose 6-phosphate phosphatase (MN6PP)
   H2O + D-Mannose 6-phosphate → D-Mannose + Phosphate  (cytosol)
   Genes: WP_090224336.1

58. Hexokinase (D-mannose:ATP) (HEX4), EC 2.7.1.7
   ATP + D-Mannose → ADP + H+ + D-Mannose 6-phosphate  (cytosol)

59. Phosphopentomutase 2 (deoxyribose) (PPM2), EC 5.4.2.7
   2-Deoxy-D-ribose 1-phosphate ⇌ 2-Deoxy-D-ribose 5-phosphate  (cytosol)

60. Deoxyribose-phosphate aldolase (DRPA), EC 4.1.2.4
   2-Deoxy-D-ribose 5-phosphate → Acetaldehyde + Glyceraldehyde 3-phosphate  (cytosol)
   Genes: WP_090227672.1

61. Aldehyde dehydrogenase (acetaldehyde, NAD) (ALDD2x), EC 1.2.1.5
   Acetaldehyde + H2O + NAD+ → Acetate + 2 H+ + NADH  (cytosol)
   Genes: WP_090224037.1 or WP_090225477.1

62. Sucrose hydrolyzing enzyme (SUCR), EC 3.2.1.48
   H2O + Sucrose → D-Fructose + D-Glucose  (cytosol)
   Genes: WP_090228483.1

63. Trehalose-6-phosphate hydrolase (TRE6PH), EC 3.2.1.93
   H2O + Alpha,alpha'-Trehalose 6-phosphate → D-Glucose 6-phosphate + D-Glucose  (cytosol)
   Genes: WP_090228483.1

64. Alpha,alpha-trehalase (TREH), EC 3.2.1.28
   H2O + Trehalose → 2 D-Glucose  (cytosol)
   Genes: WP_090224707.1

65. Xylose isomerase (XYLI1), EC 5.3.1.5
   D-Xylose ⇌ D-Xylulose  (cytosol)

66. Xylulokinase (XYLK), EC 2.7.1.17
   ATP + D-Xylulose → ADP + H+ + D-Xylulose 5-phosphate  (cytosol)

67. Glycerol-3-phosphatase (G3PT), EC 3.1.3.21
   Glycerol 3-phosphate + H2O → Glycerol + Phosphate  (cytosol)
   Genes: WP_090224336.1

68. Glycerol kinase (GLYK), EC 2.7.1.30
   ATP + Glycerol → ADP + Glycerol 3-phosphate + H+  (cytosol)
   Genes: WP_090226014.1

69. Ribose 5-phosphate phosphatase (R5PP)
   H2O + Alpha-D-Ribose 5-phosphate → Phosphate + D-Ribose  (cytosol)
   Genes: WP_090224336.1

70. Ribokinase (RBK), EC 2.7.1.15
   ATP + D-Ribose → ADP + H+ + Alpha-D-Ribose 5-phosphate  (cytosol)